# Histidine metabolism - Bifidobacterium choerinum
KEGG pathway bcho00340
Organism: Bifidobacterium choerinum (Prokaryotes > Bacteria > Actinomycetota > Bifidobacterium)
Projected from a reference pathway through KEGG orthologs, so not all of it need apply to this organism.
Class: Metabolism > Amino acid metabolism

Histidine biosynthesis, PRPP => histidine (module M00026, partly present)
Step 1: 5-Phospho-alpha-D-ribose 1-diphosphate <=> 1-(5-Phospho-D-ribosyl)-ATP. 1-(5-Phospho-D-ribosyl)-ATP + Diphosphate <=> ATP + 5-Phospho-alpha-D-ribose 1-diphosphate (R01071, EC 2.4.2.17). Catalysed by ATP phosphoribosyltransferase: BcFMB_07435.
Step 2: 1-(5-Phospho-D-ribosyl)-ATP => Phosphoribosyl-AMP. 1-(5-Phospho-D-ribosyl)-ATP + H2O <=> Phosphoribosyl-AMP + Diphosphate (R04035, EC 3.6.1.31). Catalysed by phosphoribosyl-ATP pyrophosphohydrolase: BcFMB_07440.
Step 3: Phosphoribosyl-AMP => 5-(5-Phospho-D-ribosylaminoformimino)-1-(5-phosphoribosyl)-imidazole-4-carboxamide. Phosphoribosyl-AMP + H2O <=> 5-(5-Phospho-D-ribosylaminoformimino)-1-(5-phosphoribosyl)-imidazole-4-carboxamide (R04037, EC 3.5.4.19). Catalysed by phosphoribosyl-AMP cyclohydrolase: BcFMB_07485.
Step 4: 5-(5-Phospho-D-ribosylaminoformimino)-1-(5-phosphoribosyl)-imidazole-4-carboxamide <=> N-(5'-Phospho-D-1'-ribulosylformimino)-5-amino-1-(5''-phospho-D-ribosyl)-4-imidazolecarboxamide (R04640, EC 5.3.1.16). Catalysed by phosphoribosyl isomerase A: BcFMB_00235.
Step 5: N-(5'-Phospho-D-1'-ribulosylformimino)-5-amino-1-(5''-phospho-D-ribosyl)-4-imidazolecarboxamide => D-erythro-1-(Imidazol-4-yl)glycerol 3-phosphate. N-(5'-Phospho-D-1'-ribulosylformimino)-5-amino-1-(5''-phospho-D-ribosyl)-4-imidazolecarboxamide + L-Glutamine <=> D-erythro-1-(Imidazol-4-yl)glycerol 3-phosphate + 1-(5'-Phosphoribosyl)-5-amino-4-imidazolecarboxamide + L-Glutamate (R04558, EC 4.3.2.10). Catalysed by imidazole glycerol-phosphate synthase subunit HisF: BcFMB_07490; imidazole glycerol-phosphate synthase subunit HisH: BcFMB_00240.
Step 6: D-erythro-1-(Imidazol-4-yl)glycerol 3-phosphate => 3-(Imidazol-4-yl)-2-oxopropyl phosphate. D-erythro-1-(Imidazol-4-yl)glycerol 3-phosphate <=> 3-(Imidazol-4-yl)-2-oxopropyl phosphate + H2O (R03457, EC 4.2.1.19). Catalysed by imidazoleglycerol-phosphate dehydratase: BcFMB_00250.
Step 7: 3-(Imidazol-4-yl)-2-oxopropyl phosphate <=> L-Histidinol phosphate. L-Histidinol phosphate + 2-Oxoglutarate <=> 3-(Imidazol-4-yl)-2-oxopropyl phosphate + L-Glutamate (R03243, EC 2.6.1.9). Catalysed by histidinol-phosphate aminotransferase: BcFMB_00255.
Step 8: L-Histidinol phosphate => L-Histidinol. Reaction R03013. No gene is listed for this step.
Step 9: L-Histidinol => L-Histidinal. L-Histidinol + NAD+ <=> L-Histidinal + NADH + H+ (R03012, EC 1.1.1.23). Catalysed by histidinol dehydrogenase: BcFMB_00260.
Step 10: L-Histidinal => L-Histidine. L-Histidinal + H2O + NAD+ <=> L-Histidine + NADH + H+ (R01163, EC 1.1.1.23). Catalysed by histidinol dehydrogenase: BcFMB_00260.

Further reactions
gamma-L-Glutamyl-S-(hercyn-2-yl)-L-cysteine S-oxide => S-(Hercyn-2-yl)-L-cysteine S-oxide. gamma-L-Glutamyl-S-(hercyn-2-yl)-L-cysteine S-oxide + H2O <=> S-(Hercyn-2-yl)-L-cysteine S-oxide + L-Glutamate (R11021, EC 3.5.1.118). Catalysed by gamma-glutamyl hercynylcysteine S-oxide hydrolase: BcFMB_01815.
